L-serine biosynthesis in Actinoplanes derwentensis

Class: Amino-acid biosynthesis. Proteins placed by automatic annotation (unreviewed entries).

Sub-pathway: L-serine from 3-phospho-D-glycerate
Step 1 of 3: phosphoglycerate dehydrogenase (EC 1.1.1.95); 2-oxoglutarate reductase (EC 1.1.1.399). Genes: SAMN04489716_5645 (A0A1H2CDK6), SAMN04489716_7963 (A0A1H2D3W4)
  (2R)-3-phosphoglycerate + NAD(+) = 3-phosphooxypyruvate + NADH + H(+) [RHEA:12641]
  (R)-2-hydroxyglutarate + NAD(+) = 2-oxoglutarate + NADH + H(+) [RHEA:49612]
Step 2 of 3: phosphoserine transaminase (EC 2.6.1.52). Genes: SAMN04489716_6343 (A0A1H2CNP2)
  O-phospho-L-serine + 2-oxoglutarate = 3-phosphooxypyruvate + L-glutamate [RHEA:14329]
  4-(phosphooxy)-L-threonine + 2-oxoglutarate = (R)-3-hydroxy-2-oxo-4-phosphooxybutanoate + L-glutamate [RHEA:16573]
